Fatty Acid Metabolism in Hyphomicrobium facile DSM 1565
Subsystem of EMBL GEMs Hyphomicrobium facile DSM 1565, a genome-scale metabolic model of Hyphomicrobium facile DSM 1565. It holds 5 reactions.
The model file names no subsystems; reactions are grouped by the subsystem or pathway that their identifiers have in BiGG, VMH, KEGG or MetaCyc, so a group may be only a fragment of its pathway.

1. Fatty acid oxidation (tetradecanoate)
   ATP + 7 CoA + 6 FAD + 6 H2O + 6 NAD+ + Tetradecanoate (n-C14:0) => 7 Acetyl-CoA + AMP + 6 FADH2 + 6 H+ + 6 NADH + Diphosphate  (cytosol)

2. PLCD
   H2O + Phosphatidyl 1D myo inositol => 1,2-Diacyl-sn-glycerol (dihexadecanoyl, n-C16:0) + H+ + 1D-myo-Inositol 1-phosphate  (cytosol)

3. PLIPA1E160, EC 3.1.1.32
   H2O + Phosphatidylethanolamine (dihexadecanoyl, n-C16:0) => 2-Acyl-sn-glycero-3-phosphoethanolamine (n-C16:0) + H+ + Hexadecanoate (n-C16:0)  (cytosol)

4. PLIPA1E180, EC 3.1.1.32
   H2O + Phosphatidylethanolamine (dioctadecanoyl, n-C18:0) => 2-Acyl-sn-glycero-3-phosphoethanolamine (n-C18:0) + H+ + Octadecanoate (n-C18:0)  (cytosol)

5. FAS200
   3 H+ + Malonyl-CoA + 2 NADPH + Octadecanoate (n-C18:0) => CO2 + CoA + H2O + 2 NADP+ + Arachidic acid  (cytosol)